Pathway: Nicotinate and nicotinamide metabolism - Mycoplasma struthionis
KEGG pathway mstr00760
Organism: Mycoplasma struthionis (Prokaryotes > Bacteria > Mycoplasmatota > Mycoplasma)
The steps and any description are KEGG's general ones. This genome's genes are matched to them by orthology.
Only part of this genome's gene assignments is listed here.
Class: Metabolism > Metabolism of cofactors and vitamins

## Reactions
* Deamino-NAD+ => NAD+. ATP + Deamino-NAD+ + Ammonia <=> AMP + Diphosphate + NAD+ (R00189, EC 6.3.1.5). Catalysed by NAD+ synthase: nadE (EGN60_02495).
* Nicotinate D-ribonucleoside <=> Nicotinate. Nicotinate D-ribonucleoside + Orthophosphate <=> Nicotinate + alpha-D-Ribose 1-phosphate + H+ (R02295, EC 2.4.2.1). Catalysed by purine-nucleoside phosphorylase: deoD (EGN60_01835).
* Nicotinamide-beta-riboside <=> Nicotinamide. Nicotinamide-beta-riboside + Orthophosphate <=> Nicotinamide + alpha-D-Ribose 1-phosphate (R02294, EC 2.4.2.1). Catalysed by purine-nucleoside phosphorylase: deoD.
